AGORA2 Lactobacillus sanfranciscensis DSM 20451: Fructose and mannose metabolism
Organism: Lactobacillus sanfranciscensis DSM 20451
4 reactions and 4 genes.
Reactions are grouped by the subsystem they have in other AGORA2 strains.

1. Mannose-6-Phosphate Isomerase (MAN6PI), EC 5.3.1.8
   D-Mannose 6-phosphate <=> D-Fructose 6-phosphate  (cytoplasm)
   Genes: FD36_RS04055

2. D-Fructose-6-phosphate D-erythrose-4-phosphate-lyase (F6PE4PL), EC 4.1.2.22
   D-Fructose 6-phosphate + hydrogenphosphate => Acetyl phosphate + D-Erythrose 4-phosphate + Water  (cytoplasm)
   Genes: FD36_RS05430

3. D-Sorbitol Dehydrogenase (D-Fructose Producing) (SBTD_D2), EC 1.1.1.14, 1.1.1.15
   Nicotinamide adenine dinucleotide + D-glucitol => D-Fructose + proton + Nicotinamide adenine dinucleotide - reduced  (cytoplasm)
   Genes: FD36_RS01650

4. Hexokinase (D-Fructose:ATP) (HEX7), EC 2.7.1.1, 2.7.1.4
   ATP + D-Fructose => ADP + D-Fructose 6-phosphate + proton  (cytoplasm)
   Genes: FD36_RS01470

Genes: FD36_RS05430, FD36_RS01470, FD36_RS04055, FD36_RS01650